MapMan bin: Redox homeostasis > enzymatic reactive oxygen scavenging > glutathione peroxidase
Species: Capsicum annuum
Database: MapMan bin assignment (PLAZA 5.0)
Identifier: 10.2.3
Parent bin: Redox homeostasis > enzymatic reactive oxygen scavenging

Genes assigned to this bin (8):
CAN.G65.187 CAN.G559.5 CAN.G774.11 CAN.G1682.18 CAN.G273.17 CAN.G26.15 CAN.G609.2 CAN.G26.14
